Organism: Phyllobacterium sophorae. Proteins placed by automatic annotation (unreviewed entries).

Member: D-alanine--D-alanine ligase (EC 6.3.2.4). Genes: ddl (CU103_04405, A0A2P7BH97)
  2 D-alanine + ATP = D-alanyl-D-alanine + ADP + phosphate + H(+) [RHEA:11224]
Member: UDP-N-acetylmuramate dehydrogenase (EC 1.3.1.98). Genes: murB (CU103_04400, A0A2P7BIZ4)
  UDP-N-acetyl-alpha-D-muramate + NADP(+) = UDP-N-acetyl-3-O-(1-carboxyvinyl)-alpha-D-glucosamine + NADPH + H(+) [RHEA:12248]
Member: glutamate racemase (EC 5.1.1.3). Genes: murI (CU103_05820, A0A2P7BI04)
  L-glutamate = D-glutamate [RHEA:12813]
Member: UDP-N-acetylmuramoyl-L-alanine--D-glutamate ligase (EC 6.3.2.9). Genes: murD (CU103_04380, A0A2P7BHB1)
  UDP-N-acetyl-alpha-D-muramoyl-L-alanine + D-glutamate + ATP = UDP-N-acetyl-alpha-D-muramoyl-L-alanyl-D-glutamate + ADP + phosphate + H(+) [RHEA:16429]
Member: UDP-N-acetylglucosamine 1-carboxyvinyltransferase (EC 2.5.1.7). Genes: murA (CU103_13605, A0A2P7BC75)
  phosphoenolpyruvate + UDP-N-acetyl-alpha-D-glucosamine = UDP-N-acetyl-3-O-(1-carboxyvinyl)-alpha-D-glucosamine + phosphate [RHEA:18681]
Member: UDP-N-acetylmuramate--L-alanine ligase (EC 6.3.2.8). Genes: murC (CU103_04395, A0A2P7BHA4)
  UDP-N-acetyl-alpha-D-muramate + L-alanine + ATP = UDP-N-acetyl-alpha-D-muramoyl-L-alanine + ADP + phosphate + H(+) [RHEA:23372]
Member: UDP-N-acetylmuramoyl-L-alanyl-D-glutamate--2,6-diaminopimelate ligase (EC 6.3.2.13). Genes: murE (CU103_04365, A0A2P7BJ15)
  UDP-N-acetyl-alpha-D-muramoyl-L-alanyl-D-glutamate + meso-2,6-diaminopimelate + ATP = UDP-N-acetyl-alpha-D-muramoyl-L-alanyl-gamma-D-glutamyl-meso-2,6-diaminopimelate + ADP + phosphate + H(+) [RHEA:23676]
Member: peptidoglycan glycosyltransferase (EC 2.4.99.28). Genes: CU103_27470 (A0A2P7ATI5), pbpC (CU103_12710, A0A2P7BBS1), CU103_08060 (A0A2P7BER2), CU103_07040 (A0A2P7BIM0), CU103_03390 (A0A2P7BLU0), mtgA (CU103_00440, A0A2P7BM29)
  [GlcNAc-(1->4)-Mur2Ac(oyl-L-Ala-gamma-D-Glu-L-Lys-D-Ala-D-Ala)](n)-di-trans,octa-cis-undecaprenyl diphosphate + beta-D-GlcNAc-(1->4)-Mur2Ac(oyl-L-Ala-gamma-D-Glu-L-Lys-D-Ala-D-Ala)-di-trans,octa-cis-undecaprenyl diphosphate = [GlcNAc-(1->4)-Mur2Ac(oyl-L-Ala-gamma-D-Glu-L-Lys-D-Ala-D-Ala)](n+1)-di-trans,octa-cis-undecaprenyl diphosphate + di-trans,octa-cis-undecaprenyl diphosphate + H(+) [RHEA:23708]
Member: UDP-N-acetylmuramoyl-tripeptide--D-alanyl-D-alanine ligase (EC 6.3.2.10). Genes: murF (CU103_04370, A0A2P7BHB4)
  D-alanyl-D-alanine + UDP-N-acetyl-alpha-D-muramoyl-L-alanyl-gamma-D-glutamyl-meso-2,6-diaminopimelate + ATP = UDP-N-acetyl-alpha-D-muramoyl-L-alanyl-gamma-D-glutamyl-meso-2,6-diaminopimeloyl-D-alanyl-D-alanine + ADP + phosphate + H(+) [RHEA:28374]
Member: phospho-N-acetylmuramoyl-pentapeptide-transferase (EC 2.7.8.13). Genes: mraY (CU103_04375, A0A2P7BH91)
  UDP-N-acetyl-alpha-D-muramoyl-L-alanyl-gamma-D-glutamyl-meso-2,6-diaminopimeloyl-D-alanyl-D-alanine + di-trans,octa-cis-undecaprenyl phosphate = di-trans,octa-cis-undecaprenyl diphospho-N-acetyl-alpha-D-muramoyl-L-alanyl-D-glutamyl-meso-2,6-diaminopimeloyl-D-alanyl-D-alanine + UMP [RHEA:28386]
Member: undecaprenyldiphospho-muramoylpentapeptide beta-N-acetylglucosaminyltransferase (EC 2.4.1.227). Genes: murG (CU103_04390, A0A2P7BHF2)
  di-trans,octa-cis-undecaprenyl diphospho-N-acetyl-alpha-D-muramoyl-L-alanyl-D-glutamyl-meso-2,6-diaminopimeloyl-D-alanyl-D-alanine + UDP-N-acetyl-alpha-D-glucosamine = di-trans,octa-cis-undecaprenyl diphospho-[N-acetyl-alpha-D-glucosaminyl-(1->4)]-N-acetyl-alpha-D-muramoyl-L-alanyl-D-glutamyl-meso-2,6-diaminopimeloyl-D-alanyl-D-alanine + UDP + H(+) [RHEA:31227]
Other members. Genes: CU103_25740 (A0A2P7AXW3), CU103_26140 (A0A2P7AY35), CU103_23290 (A0A2P7B494), CU103_23770 (A0A2P7B4J3), CU103_22335 (A0A2P7B517), CU103_17955 (A0A2P7B8M4), CU103_16815 (A0A2P7B9T6), CU103_17015 (A0A2P7BA08), CU103_15325 (A0A2P7BB11), CU103_13035 (A0A2P7BBX8), CU103_08770 (A0A2P7BF35), CU103_06185 (A0A2P7BIC6), CU103_05495 (A0A2P7BJ17), CU103_01185 (A0A2P7BKN6), CU103_02495 (A0A2P7BLE5), mviN (CU103_03455, A0A2P7BLS0), CU103_03700 (A0A2P7BLV4)

Pathway: peptidoglycan biosynthesis (cell wall biogenesis) in Phyllobacterium sophorae.
